A KEGG organism pathway
Organism: Saccharothrix espanaensis (Prokaryotes > Bacteria > Actinomycetota > Saccharothrix)
Projected from a reference pathway through KEGG orthologs, so not all of it need apply to this organism.

[Reactions]
  OPC8-CoA => trans-2-Enoyl-OPC8-CoA. OPC8-CoA + FAD <=> trans-2-Enoyl-OPC8-CoA + FADH2 (R07888, EC 1.3.3.6). Catalysed by acyl-CoA oxidase: BN6_30630.
  3-Oxo-OPC8-CoA => OPC6-CoA. OPC6-CoA + Acetyl-CoA <=> CoA + 3-Oxo-OPC8-CoA (R07891, EC 2.3.1.16). Catalysed by acetyl-CoA acyltransferase: fadA3 (BN6_18540).
  OPC6-CoA => trans-2-Enoyl-OPC6-CoA. OPC6-CoA + FAD <=> trans-2-Enoyl-OPC6-CoA + FADH2 (R07892, EC 1.3.3.6). Catalysed by acyl-CoA oxidase: BN6_30630.
  3-Oxo-OPC6-CoA => OPC4-CoA. OPC4-CoA + Acetyl-CoA <=> CoA + 3-Oxo-OPC6-CoA (R07895, EC 2.3.1.16). Catalysed by acetyl-CoA acyltransferase: fadA3.
  OPC4-CoA => trans-2-Enoyl-OPC4-CoA. OPC4-CoA + FAD <=> trans-2-Enoyl-OPC4-CoA + FADH2 (R07896, EC 1.3.3.6). Catalysed by acyl-CoA oxidase: BN6_30630.
  3-Oxo-OPC4-CoA => (+)-7-Isojasmonic acid CoA. (+)-7-Isojasmonic acid CoA + Acetyl-CoA <=> CoA + 3-Oxo-OPC4-CoA (R07899, EC 2.3.1.16). Catalysed by acetyl-CoA acyltransferase: fadA3.

The pathway described above: alpha-Linolenic acid metabolism - Saccharothrix espanaensis
KEGG pathway sesp00592
Class: Metabolism > Lipid metabolism
